D-alanine biosynthesis in Halomonas cerina

Class: Amino-acid biosynthesis. Proteins placed by automatic annotation (unreviewed entries).

Sub-pathway: D-alanine from L-alanine
Step 1 of 1: alanine racemase (EC 5.1.1.1). Genes: FHR94_000813 (A0A839V7V3)
  L-alanine = D-alanine [RHEA:20249]
